Organism: Halonotius terrestris. Proteins placed by automatic annotation (unreviewed entries).

Sub-pathway: L-homocysteine from S-adenosyl-L-homocysteine
Step 1 of 1: adenosylhomocysteinase (EC 3.13.2.1). Genes: ahcY (EGH24_03120, A0A8J8TDY6)
  S-adenosyl-L-homocysteine + H2O = L-homocysteine + adenosine [RHEA:21708]

Pathway: L-homocysteine biosynthesis (amino-acid biosynthesis) in Halonotius terrestris.
